Organism: Arabidopsis thaliana

Ligands in cell-cell communication lists:
1. BGAL1 (Beta-galactosidase 1): listed by PlantPhoneDB; from STRING

Receptor: STP1
Protein name: Sugar transport protein 1